Organism: Nitrospirillum viridazoti CBAmc. Proteins placed by automatic annotation (unreviewed entries).

Sub-pathway: heme A from heme O
Step 1 of 1: heme a synthase (EC 1.17.99.9). Genes: ctaA (Y958_12355, A0A248JTZ7)
  Fe(II)-heme o + 2 A + H2O = Fe(II)-heme a + 2 AH2 [RHEA:63388]

Pathway: heme A biosynthesis (porphyrin-containing compound metabolism) in Nitrospirillum viridazoti CBAmc.
